Pathway: Alanine, aspartate and glutamate metabolism - Lactococcus taiwanensis
KEGG pathway lti00250
Organism: Lactococcus taiwanensis (Prokaryotes > Bacteria > Bacilli > Lactococcus)
The steps and any description are KEGG's general ones. This genome's genes are matched to them by orthology.
Class: Metabolism > Amino acid metabolism

Reactions
  L-Glutamate <=> Ammonia + 2-Oxoglutarate. L-Glutamate + NADP+ + H2O <=> 2-Oxoglutarate + Ammonia + NADPH + H+ (R00248, EC 1.4.1.4). Catalysed by glutamate dehydrogenase (NADP+): gdhA (JW886_05260).
  L-Glutamate => L-Glutamine. ATP + L-Glutamate + Ammonia <=> ADP + Orthophosphate + L-Glutamine (R00253, EC 6.3.1.2). Catalysed by glutamine synthetase: glnA (JW886_00695).
  L-Glutamine => Ammonia + L-Glutamate. L-Glutamine + H2O <=> L-Glutamate + Ammonia (R00256, EC 3.5.1.2, 6.3.5.5). Catalysed by carbamoyl-phosphate synthase large subunit: carB (JW886_06420); carbamoyl-phosphate synthase small subunit: carA (JW886_07250); phosphoribosylformylglycinamidine synthase subunit PurQ / glutaminase: purQ (JW886_06950).
  L-Glutamine => Carbamoyl phosphate. 2 ATP + L-Glutamine + HCO3- + H2O <=> 2 ADP + Orthophosphate + L-Glutamate + Carbamoyl phosphate (R00575, EC 6.3.5.5). Catalysed by carbamoyl-phosphate synthase large subunit: carB; carbamoyl-phosphate synthase small subunit: carA.
  L-Glutamine => D-Glucosamine 6-phosphate. L-Glutamine + D-Fructose 6-phosphate <=> L-Glutamate + D-Glucosamine 6-phosphate (R00768, EC 2.6.1.16). Catalysed by glutamine---fructose-6-phosphate transaminase (isomerizing): glmS (JW886_05240).
  L-Glutamine => 5-Phosphoribosylamine. 5-Phosphoribosylamine + Diphosphate + L-Glutamate <=> L-Glutamine + 5-Phospho-alpha-D-ribose 1-diphosphate + H2O (R01072, EC 2.4.2.14). Catalysed by amidophosphoribosyltransferase: JW886_06940.
  L-Alanine <=> Pyruvate. L-Alanine + 2-Oxoglutarate <=> Pyruvate + L-Glutamate (R00258, EC 2.6.1.2). Catalysed by alanine-synthesizing transaminase: JW886_01775.
  L-Asparagine => L-Aspartate. L-Asparagine + H2O <=> L-Aspartate + Ammonia (R00485, EC 3.5.1.1). Catalysed by L-asparaginase: JW886_04125.
  L-Aspartate <=> D-Aspartate (R00491, EC 5.1.1.13). Catalysed by aspartate racemase: JW886_00795.
  L-Aspartate <=> L-Asparagine. ATP + L-Aspartate + L-Glutamine + H2O <=> AMP + Diphosphate + L-Asparagine + L-Glutamate (R00578, EC 6.3.5.4). Catalysed by asparagine synthase (glutamine-hydrolysing): asnB (JW886_00805), asnB (JW886_02695).
  L-Asparagine => 2-Oxosuccinamate. L-Asparagine + 2-Oxo acid <=> 2-Oxosuccinamate + L-Amino acid (R01346, EC 2.6.1.14). Catalysed by asparagine---oxo-acid transaminase: JW886_08610.
  L-Aspartate => N6-(1,2-Dicarboxyethyl)-AMP. GTP + IMP + L-Aspartate <=> GDP + Orthophosphate + N6-(1,2-Dicarboxyethyl)-AMP (R01135, EC 6.3.4.4). Catalysed by adenylosuccinate synthase: JW886_09180.
  N6-(1,2-Dicarboxyethyl)-AMP => Fumarate. N6-(1,2-Dicarboxyethyl)-AMP <=> Fumarate + AMP (R01083, EC 4.3.2.2). Catalysed by adenylosuccinate lyase: purB (JW886_07745).
  L-Aspartate => N-Carbamoyl-L-aspartate. Carbamoyl phosphate + L-Aspartate <=> Orthophosphate + N-Carbamoyl-L-aspartate (R01397, EC 2.1.3.2). Catalysed by aspartate carbamoyltransferase catalytic subunit: JW886_07255.
  L-Aspartate => N-(L-Arginino)succinate. ATP + L-Citrulline + L-Aspartate <=> AMP + Diphosphate + N-(L-Arginino)succinate (R01954, EC 6.3.4.5). Catalysed by argininosuccinate synthase: JW886_01600.
  N-(L-Arginino)succinate => Fumarate. N-(L-Arginino)succinate <=> Fumarate + L-Arginine (R01086, EC 4.3.2.1). Catalysed by argininosuccinate lyase: argH (JW886_01605).
